Pathway: Starch and sucrose metabolism - Otolemur garnettii (small-eared galago)
KEGG pathway oga00500
Organism: Otolemur garnettii (small-eared galago) (Eukaryotes > Animals > Mammals > Primates)
Derived from the reference map by orthology, which does not show that the pathway is active here.
Class: Metabolism > Carbohydrate metabolism

## Glycogen biosynthesis, glucose-1P => glycogen/starch (module M00854, complete in this genome)
1) D-Glucose 1-phosphate => UDP-glucose. UTP + D-Glucose 1-phosphate <=> Diphosphate + UDP-glucose (R00289, EC 2.7.7.9). Catalysed by UTP--glucose-1-phosphate uridylyltransferase: UGP2 (100945453).
2) UDP-glucose => Amylose. UDP-glucose + Amylose <=> UDP + Amylose (R00292, EC 2.4.1.11). Catalysed by glycogen synthase: GYS2 (100949141), GYS1 (100956758); glycogenin: GYG2 (100947673), GYG1 (100958168).
3) From the substrate of step 1: D-Glucose 1-phosphate => ADP-glucose. Reaction R00948. No gene is listed for this step.
4) ADP-glucose => Amylose. Reaction R02421. No gene is listed for this step.
5) Amylose <=> Starch (R02110, EC 2.4.1.18). Catalysed by 1,4-alpha-glucan branching enzyme: GBE1 (100958334).

## Glycogen degradation, glycogen => glucose-6P (module M00855, complete in this genome)
1) Starch => D-Glucose 1-phosphate. Starch + Orthophosphate <=> Amylose + D-Glucose 1-phosphate (R02111, EC 2.4.1.1). Catalysed by glycogen phosphorylase: PYGM (100943479), PYGB (100949519), PYGL (100966783); glycogen debranching enzyme: AGL (100964110).
2) D-Glucose 1-phosphate <=> D-Glucose 6-phosphate (R08639, EC 5.4.2.2). Catalysed by phosphoglucomutase: PGM1 (100941365).

## Further reactions
- D-Glucose => D-Glucose 6-phosphate. ATP + D-Glucose <=> ADP + D-Glucose 6-phosphate (R00299, EC 2.7.1.1, 2.7.1.2). Catalysed by hexokinase: HKDC1 (100947200), HK3 (100959804), HK2 (100963430), HK1 (105886409); glucokinase: GCK (100954843).
- D-Glucose 6-phosphate => D-Glucose. D-Glucose 6-phosphate + H2O <=> D-Glucose + Orthophosphate (R00303, EC 3.1.3.9). Catalysed by glucose-6-phosphatase: G6PC3 (100941852), G6PC1 (100950588), G6PC2 (100966484).
- alpha,alpha-Trehalose => D-Glucose. alpha,alpha-Trehalose + H2O <=> 2 D-Glucose (R00010, EC 3.2.1.28). Catalysed by alpha,alpha-trehalase: TREH (100963126).
- D-Glucose 6-phosphate <=> D-Fructose 6-phosphate (R00771, EC 5.3.1.9). Catalysed by glucose-6-phosphate isomerase: GPI (100943042).
- D-Glucose 1-phosphate => alpha-D-Glucose 1,6-bisphosphate. 3-Phospho-D-glyceroyl phosphate + D-Glucose 1-phosphate <=> 3-Phospho-D-glycerate + alpha-D-Glucose 1,6-bisphosphate (R01660, EC 2.7.1.106). Catalysed by glucose-1,6-bisphosphate synthase: PGM2L1 (100949059).
- Cellobiose => D-Glucose. Cellobiose + H2O <=> 2 D-Glucose (R00306, EC 3.2.1.21). Catalysed by beta-glucosidase: 100965635.
- Cellodextrin => Cellobiose + D-Glucose. Cellodextrin + (n-2) H2O <=> (n-2) D-Glucose + Cellobiose (R02887, EC 3.2.1.21). Catalysed by beta-glucosidase: 100965635.
- Starch => D-Glucose. Starch + H2O <=> D-Glucose + Starch (R01790, EC 3.2.1.3). Catalysed by maltase-glucoamylase: MGAM (100967202).
- Starch <=> Dextrin + Maltose (R02112, EC 3.2.1.1). Catalysed by alpha-amylase: 100956033.
- Maltose => D-Glucose. Maltose + H2O <=> 2 D-Glucose (R00028, EC 3.2.1.20). Catalysed by maltase-glucoamylase: MGAM; lysosomal alpha-glucosidase: GAA (100957199); neutral alpha-glucosidase C: GANC (100965404).
- Dextrin => D-Glucose. Dextrin + H2O <=> D-Glucose + Dextrin (R01791, EC 3.2.1.10, 3.2.1.3). Catalysed by sucrase-isomaltase: SI (100959990); maltase-glucoamylase: MGAM.
- Maltodextrin => Maltose. Maltodextrin + H2O <=> Maltose (R11262, EC 3.2.1.1). Catalysed by alpha-amylase: 100956033.
- UDP-glucose => D-Glucose 1-phosphate. UDP-glucose + H2O <=> UMP + D-Glucose 1-phosphate (R00287, EC 3.6.1.9). Catalysed by ectonucleotide pyrophosphatase/phosphodiesterase family member 1/3: ENPP1 (100955375), ENPP3 (100958111).
- Sucrose => D-Glucose + D-Fructose. Sucrose + H2O <=> D-Fructose + D-Glucose (R00801, EC 3.2.1.10, 3.2.1.20, 3.2.1.48). Catalysed by sucrase-isomaltase: SI; maltase-glucoamylase: MGAM; lysosomal alpha-glucosidase: GAA; neutral alpha-glucosidase C: GANC.
- D-Fructose => D-Fructose 6-phosphate. ATP + D-Fructose <=> ADP + D-Fructose 6-phosphate (R00760, EC 2.7.1.1). Catalysed by hexokinase: HKDC1, HK3, HK2, HK1.
- Isomaltose => D-Glucose. Isomaltose + H2O <=> alpha-D-Glucose + D-Glucose (R01718, EC 3.2.1.10). Catalysed by sucrase-isomaltase: SI.
- beta-D-Glucoside => D-Glucose. beta-D-Glucoside + H2O <=> D-Glucose + ROH (R03527, EC 3.2.1.21). Catalysed by beta-glucosidase: 100965635.

## Other genes on the map
- PGM2 (100956349): phosphoglucomutase-2 isoform X2 [K15779; EC 5.4.2.2, 5.4.2.7]

## Modules complete in this genome
- Glycogen degradation, glycogen => glucose-6P (M00855)
- Glycogen biosynthesis, glucose-1P => glycogen/starch (M00854)
